# Cell cycle organisation > cytokinesis > cell-plate formation > alpha-AURORA kinase activator (TPXL2/3)

Organism: Dioscorea dumetorum
Source: MapMan bin assignment (PLAZA 5.0)

Genes assigned to this bin (3):
- DDU002G0178
- DDU693G0209
- DDU903G0013

Identifier: 13.4.2.2
Parent bin: Cell cycle organisation > cytokinesis > cell-plate formation
